Organism: Oryza sativa ssp. indica
Source: MapMan bin assignment (PLAZA 5.0)

Component BRCA2 (1):
OsR498G0100216000.01

Component BRCC36 (1):
OsR498G0511272100.01

Component BRCC45 (1):
OsR498G0613304200.01

Component RAD51 (2):
OsR498G1120508900.01, OsR498G1221661300.01

Component NBA1 (1):
OsR498G0611633000.01

MapMan bin: DNA damage response > homologous recombination repair (HR) > BRCC DNA-damage response complex
Identifier: 14.3.2
Parent bin: DNA damage response > homologous recombination repair (HR)
Child terms with annotated genes: DNA damage response > homologous recombination repair (HR) > BRCC DNA-damage response complex > component BRCA2 (1); DNA damage response > homologous recombination repair (HR) > BRCC DNA-damage response complex > component BRCC36 (1); DNA damage response > homologous recombination repair (HR) > BRCC DNA-damage response complex > component BRCC45 (1); DNA damage response > homologous recombination repair (HR) > BRCC DNA-damage response complex > component RAD51 (2); DNA damage response > homologous recombination repair (HR) > BRCC DNA-damage response complex > component NBA1 (1)
